One subsystem of EMBL GEMs Oceanicola granulosus HTCC2516, a genome-scale metabolic model of Oceanicola granulosus HTCC2516: 4 reactions and 4 genes.
The model file names no subsystems; reactions are grouped by the subsystem or pathway that their identifiers have in BiGG, VMH, KEGG or MetaCyc, so a group may be only a fragment of its pathway.

1. Glycine C acetyltransferase  irreversible, EC 2.3.1.37
   L-2-Amino-3-oxobutanoate + CoA => Acetyl-CoA + Glycine  (cytosol)
   Genes: WP_007255827.1

2. HSDx, EC 1.1.1.3
   L-Homoserine + NAD+ <=> L-Aspartate 4-semialdehyde + H+ + NADH  (cytosol)
   Genes: WP_007254790.1

3. L-allo-Threonine Aldolase, EC 4.1.2.5
   L-Allo-threonine => Acetaldehyde + Glycine  (cytosol)
   Genes: WP_007256107.1 or WP_007256722.1

4. Threonine aldolase, EC 4.1.2.5
   L-Threonine => Acetaldehyde + Glycine  (cytosol)
   Genes: WP_007256107.1 or WP_007256722.1

Genes: WP_007255827.1, WP_007254790.1, WP_007256107.1, WP_007256722.1

Subsystem: Glycine, serine, alanine, and threonine metabolism